Corynebacterium ulcerans NCTC7908

Carbohydrate-active enzymes of this genome, by CAZy family (locus or protein name [GenBank protein]).
Taxonomy ID: 65058
Lineage: cellular organisms; Bacteria; Bacillati; Actinomycetota; Actinomycetes; Mycobacteriales; Corynebacteriaceae; Corynebacterium
Glycoside Hydrolases (GH) in 19 proteins; GlycosylTransferases (GT) in 26 proteins; Carbohydrate Esterases (CE) in 5 proteins; Carbohydrate-Binding Modules (CBM) in 3 proteins

GH3
  NCTC7908_02063 (NagA) [SQG53066.1]
GH13
  NCTC7908_00952 (GlgE) [SQG50925.1]
  NCTC7908_01784 (AmY) [SQG52443.1]
  NCTC7908_01820 (MalL) [SQG52605.1]
GH15
  NCTC7908_01971 [SQG52898.1]
GH18
  NCTC7908_02109 (CpP) [SQG53184.1]
GH25
  NCTC7908_01783 (AcM) [SQG52441.1]
GH32
  NCTC7908_01026 (ScrB) [SQG51058.1]
GH33
  NCTC7908_01438 (NanH) [SQG51860.1]
GH76
  NCTC7908_02143 [SQG53276.1]
GH77
  NCTC7908_00251 (MalQ) [SQG50021.1]
GH183
  NCTC7908_01640 [SQG52171.1]
GHnc
  NCTC7908_01230 (RpfA) [SQG51434.1]
  NCTC7908_01104 (LpqU) [SQG51194.1]
  NCTC7908_01139 (RpfB) [SQG51259.1]
  NCTC7908_01211 [SQG51397.1]
GT2
  NCTC7908_01317 (WbbL) [SQG51589.1]
  NCTC7908_01727 (Glft1_1) [SQG52330.1]
  NCTC7908_02036 (Glft1_2) [SQG53014.1]
  NCTC7908_00775 (Ppm1) [SQG50658.1]
GT4
  NCTC7908_01024 (GlgA) [SQG51054.1]
  NCTC7908_01533 (Pimb_1) [SQG51975.1]
  NCTC7908_00610 (PimA) [SQG50454.1]
  NCTC7908_01577 (MshA) [SQG52053.1]
  NCTC7908_00359 (Pimb2) [SQG50125.1]
  NCTC7908_02057 (Pimb_2) [SQG53055.1]
GT20
  NCTC7908_00006 (OtsA) [SQG49792.1]
GT28
  NCTC7908_00383 (MurG) [SQG50148.1]
GT35
  NCTC7908_00432 (GlgP) [SQG50220.1]
GT39
  NCTC7908_01145 [SQG51269.1]
GT51
  NCTC7908_01634 (Pbpb_2) [SQG52161.1]
  NCTC7908_01965 (Pbp1A) [SQG52884.1]
GT53
  NCTC7908_01736 (EmbB) [SQG52348.1]
GT81
  NCTC7908_01030 (ArnC) [SQG51066.1]
GT85
  NCTC7908_01735 (AftA) [SQG52346.1]
GT87
  NCTC7908_01999 [SQG52951.1]
  NCTC7908_02189 (PimE) [SQG53404.1]
GT89
  NCTC7908_02039 (AftB) [SQG53019.1]
GT119
  NCTC7908_00382 (Ftsw_1) [SQG50147.1]
  NCTC7908_01835 (Ftsw_2) [SQG52631.1]
GTnc
  NCTC7908_01661 [SQG52213.1]
  NCTC7908_00593 (AftC) [SQG50438.1]
CE1
  NCTC7908_02042 (CmtC) [SQG53025.1]
  NCTC7908_02040 (CmtB) [SQG53021.1]
CE9
  NCTC7908_01938 (Naga1) [SQG52824.1]
CE14
  NCTC7908_01043 (MshB) [SQG51090.1]
  NCTC7908_01092 (McA) [SQG51174.1]
CBM48+GH13
  NCTC7908_00953 (GlgB) [SQG50926.1]
  NCTC7908_01114 (PulA) [SQG51212.1]
  NCTC7908_00412 (Glgx_2) [SQG50189.1]